Organism: Sorghum bicolor

Inferred computationally, by protein orthology, from the curated rice pathway; names of forms and residue numbers follow that pathway's proteins.

Steps, following the curated links (steps without a link are placed after those that make their inputs):

1. UDP-glucose + 2 NAD+ + H2O -->UDP-glucuronate + 2 NADH + 2 H+
Equation: UDP-Glc + 2 NAD+ + H2O => UDP-GlcA + 2 H+ + 2 NADH
Takes place in: cytosol
Enzyme or catalyst: UGD, UDP-glucose 6-dehydrogenase activity (EC 1.1.1.22)
Where:
  UDP-Glc = UDP-alpha-D-glucose(2-)
  UDP-GlcA = UDP-alpha-D-glucuronate(3-)
  UGD = any of LOC8054209, LOC8064517, LOC110436990

2. Transport of UDP-glucuronate from cyt to golgi lumen
Equation: UDP-GlcA [cytosol] => UDP-GlcA [Golgi lumen]
Enzyme or catalyst: LOC8071246 [Golgi membrane], UDP-glucuronate transmembrane transporter activity

3. UDP-D-glucuronate + H+ -->UDP-D-xylose + CO2
Equation: H+ + UDP-GlcA => UDP-Xyl + CO2
Takes place in: Golgi lumen
Enzyme or catalyst: LOC8074130, UDP-D-apiose synthase activity
Where:
  UDP-Xyl = UDP-alpha-D-xylose(2-)

4. L-arabinose-->beta-L-arabinose 1-phosphate
Equation: L-arabinose + ATP => beta-L-arabinose 1-phosphate + ADP
Takes place in: cytosol
Enzyme or catalyst: L-arabinokinase, L-arabinokinase activity (EC 2.7.1.46)
Where:
  L-arabinose = L-arabinopyranose
  L-arabinokinase = any of LOC8069954, LOC8063838
Leads to: step 5

5. beta-L-arabinose 1-phosphate+UTP->UDP-L-arabinose+diphosphate
Equation: UTP + beta-L-arabinose 1-phosphate + H+ => PPi + UDP-beta-L-arabinopyranose
Takes place in: cytosol
Enzyme or catalyst: LOC8065566, L-arabinokinase activity (EC 2.7.1.46)

6. UDP-arabinofuranose->UDP-L-arabinose
Equation: UDP-beta-L-arabinofuranose => UDP-beta-L-arabinopyranose
Takes place in: cytosol
Enzyme or catalyst: UAM [Golgi membrane], UDP-arabinopyranose mutase activity (EC 5.4.99.30)
Where:
  UAM = complex of LOC8062976, LOC8082536, LOC8079021

7. UDP-L-arabinopyranose->UDP-Xyl
Equation: UDP-beta-L-arabinopyranose => UDP-Xyl
Takes place in: Golgi lumen
Enzyme or catalyst: UEL [Golgi membrane], UDP-arabinose 4-epimerase activity (EC 5.1.3.5)
Where:
  UEL = any of LOC8079909, LOC110436405, LOC8081102

8. UDP-Xyl->UDP-L-arabinopyranose
Equation: UDP-Xyl => UDP-beta-L-arabinopyranose
Takes place in: Golgi lumen

9. UDP-L-arabinose--->UDP-arabinofuranose
Equation: UDP-beta-L-arabinopyranose => UDP-beta-L-arabinofuranose
Takes place in: cytosol

10. transport of UDP-AraF from cyt to Golgi
Equation: UDP-beta-L-arabinofuranose [cytosol] => UDP-beta-L-arabinofuranose [Golgi lumen]
Enzyme or catalyst: UAfT [Golgi membrane], arabinose transmembrane transporter activity
Where:
  UAfT = any of LOC110434197, LOC110430334, LOC8070365

Participating genes (17): LOC110430334, LOC110434197, LOC110436405, LOC110436990, LOC8054209, LOC8062976, LOC8063838, LOC8064517, LOC8065566, LOC8069954, LOC8070365, LOC8071246, LOC8074130, LOC8079021, LOC8079909, LOC8081102, LOC8082536

Name of the pathway: UDP-L-arabinose biosynthesis and transport
Plant Reactome R-SBI-1119574; GO: UDP-L-arabinose biosynthetic process (GO:0033358)

Part of: Carbohydrate metabolism